Polypeptide chain elongation in Marinobacter psychrophilus

Class: Protein biosynthesis. Proteins placed by automatic annotation (unreviewed entries).

Other members. Genes: efp (ABA45_13070, A0A0H4I662)
